# Nutrient uptake > metal homeostasis > iron > regulation > bHLH-IVa-class iron homeostasis regulator

Organism: Cardamine hirsuta
Source: MapMan bin assignment (PLAZA 5.0)

Genes assigned to this bin (5):
CARHR114030, CARHR114040, CARHR114050, CARHR141840, CARHR246240

Identifier: 25.4.2.1.7
Parent bin: Nutrient uptake > metal homeostasis > iron > regulation
